MapMan bin: Cell cycle organisation > mitosis and meiosis > meiotic recombination > meiotic crossover > class I interference-sensitive crossover pathway > transverse filament protein of synaptonemal complex (ZYP1/ZIP1)
Species: Carpinus fangiana
Database: MapMan bin assignment (PLAZA 5.0)
Identifier: 13.3.5.5.1.3
Parent bin: Cell cycle organisation > mitosis and meiosis > meiotic recombination > meiotic crossover > class I interference-sensitive crossover pathway

Genes assigned to this bin (1):
- Cfa013633
